Limonene and pinene degradation - Dactylosporangium roseum
KEGG pathway dros00903
Organism: Dactylosporangium roseum (Prokaryotes > Bacteria > Actinomycetota > Dactylosporangium)
Genes are placed on KEGG's reference pathway by orthology. The organism may not use every step.
Only part of this genome's gene assignments is listed here.
Class: Metabolism > Metabolism of terpenoids and polyketides

Reactions:
- Perillyl aldehyde => Perillic acid. Perillyl aldehyde + H2O + NAD+ <=> Perillic acid + NADH + H+ (R06366, EC 1.2.1.3). Catalysed by aldehyde dehydrogenase (NAD+): Drose_04585, Drose_13855, Drose_25450, Drose_28265.
